EMBL GEMs Roseivivax lentus DSM 29430: Glycerophospholipid metabolism
Organism: Roseivivax lentus DSM 29430
116 reactions and 16 genes.
The model file names no subsystems; reactions are grouped by the subsystem or pathway that their identifiers have in BiGG, VMH, KEGG or MetaCyc, so a group may be only a fragment of its pathway.

reaction | equation | compartment | EC | gene rule | PMID
2AGPEAT120: 2-acyl-glycerophospho-ethanolamine acyltransferase (n-C12:0) | 2-Acyl-sn-glycero-3-phosphoethanolamine (n-C12:0) + ATP + Dodecanoate (n-C12:0) → AMP + Phosphatidylethanolamine (didodecanoyl, n-C12:0) + Diphosphate | cytosol | - | - | -
2AGPEAT140: 2-acyl-glycerophospho-ethanolamine acyltransferase (n-C14:0) | 2-Acyl-sn-glycero-3-phosphoethanolamine (n-C14:0) + ATP + Tetradecanoate (n-C14:0) → AMP + Phosphatidylethanolamine (ditetradecanoyl, n-C14:0) + Diphosphate | cytosol | - | - | -
2AGPEAT161: 2-acyl-glycerophospho-ethanolamine acyltransferase (n-C16:1) | 2-Acyl-sn-glycero-3-phosphoethanolamine (n-C16:1) + ATP + Hexadecenoate (n-C16:1) → AMP + Phosphatidylethanolamine (dihexadec-9enoyl, n-C16:1) + Diphosphate | cytosol | - | - | -
ACPPAT120: Acyl-(acyl carrier protein):phosphate acyltransferase (C12:0) | Dodecanoyl-ACP (n-C12:0ACP) + H+ + Phosphate → Acyl carrier protein + Dodecanoly-phosphate (n-C12:0) | cytosol | - | WP_076448021.1 or (WP_076448021.1 and WP_076448265.1) | -
APG3PAT120: Acyl-phosphate:glycerol-3-phosphate acyltransferase (C12:0) | Dodecanoly-phosphate (n-C12:0) + Glycerol 3-phosphate → 1-dodecanoyl-sn-glycerol 3-phosphate + H+ + Phosphate | cytosol | - | WP_076444772.1 | -
AGPAT120: 1-tetradecanoyl-sn-glycerol 3-phosphate O-acyltransferase (n-C12:0) | 1-dodecanoyl-sn-glycerol 3-phosphate + Dodecanoyl-ACP (n-C12:0ACP) → Acyl carrier protein + 1,2-didodecanoyl-sn-glycerol 3-phosphate | cytosol | 2.3.1.51 | - | -
DASYN120: CDP-diacylglycerol synthetase (n-C12:0) | CTP + H+ + 1,2-didodecanoyl-sn-glycerol 3-phosphate → CDP-1,2-didodecanoylglycerol + Diphosphate | cytosol | 2.7.7.41 | WP_076446941.1 | -
PGSA120: Phosphatidylglycerol synthase (n-C12:0) | CDP-1,2-didodecanoylglycerol + Glycerol 3-phosphate → CMP + H+ + Phosphatidylglycerophosphate (didodecanoyl, n-C12:0) | cytosol | 2.7.8.5 | WP_076444513.1 | -
PGPP120: Phosphatidylglycerol phosphate phosphatase (n-C14:0) | H2O + Phosphatidylglycerophosphate (didodecanoyl, n-C12:0) → Phosphatidylglycerol (didodecanoyl, n-C12:0) + Phosphate | cytosol | 3.1.3.27 | - | -
ACPPAT140: Acyl-(acyl carrier protein):phosphate acyltransferase (C14:0) | H+ + Myristoyl-ACP (n-C14:0ACP) + Phosphate → Acyl carrier protein + Tetradecanoyl-phosphate (n-C14:0) | cytosol | - | WP_076448021.1 or (WP_076448021.1 and WP_076448265.1) | -
APG3PAT140: Acyl-phosphate:glycerol-3-phosphate acyltransferase (C14:0) | Glycerol 3-phosphate + Tetradecanoyl-phosphate (n-C14:0) → 1-tetradecanoyl-sn-glycerol 3-phosphate + H+ + Phosphate | cytosol | - | WP_076444772.1 | -
AGPAT140: 1-tetradecanoyl-sn-glycerol 3-phosphate O-acyltransferase (n-C14:0) | 1-tetradecanoyl-sn-glycerol 3-phosphate + Myristoyl-ACP (n-C14:0ACP) → Acyl carrier protein + 1,2-ditetradecanoyl-sn-glycerol 3-phosphate | cytosol | 2.3.1.51 | - | -
DASYN140: CDP-diacylglycerol synthetase (n-C14:0) | CTP + H+ + 1,2-ditetradecanoyl-sn-glycerol 3-phosphate → CDP-1,2-ditetradecanoylglycerol + Diphosphate | cytosol | 2.7.7.41 | WP_076446941.1 | -
PGSA140: Phosphatidylglycerol synthase (n-C14:0) | CDP-1,2-ditetradecanoylglycerol + Glycerol 3-phosphate → CMP + H+ + Phosphatidylglycerophosphate (ditetradecanoyl, n-C14:0) | cytosol | - | WP_076444513.1 | -
PGPP140: Phosphatidylglycerol phosphate phosphatase (n-C14:0) | H2O + Phosphatidylglycerophosphate (ditetradecanoyl, n-C14:0) → Phosphatidylglycerol (ditetradecanoyl, n-C14:0) + Phosphate | cytosol | - | - | -
ACPPAT141: Acyl-(acyl carrier protein):phosphate acyltransferase (C14:1) | H+ + Phosphate + Cis-tetradec-7-enoyl-[acyl-carrier protein] (n-C14:1) → Acyl carrier protein + Tetradecanoyl-phosphate (n-C14:1) | cytosol | - | WP_076448021.1 or (WP_076448021.1 and WP_076448265.1) | -
APG3PAT141: Acyl-phosphate:glycerol-3-phosphate acyltransferase (C14:1) | Glycerol 3-phosphate + Tetradecanoyl-phosphate (n-C14:1) → 1-tetradec-7-enoyl-sn-glycerol 3-phosphate + H+ + Phosphate | cytosol | - | WP_076444772.1 | -
AGPAT141: 1-tetradec-7-enoyl-sn-glycerol 3-phosphate O-acyltransferase (n-C14:1) | 1-tetradec-7-enoyl-sn-glycerol 3-phosphate + Cis-tetradec-7-enoyl-[acyl-carrier protein] (n-C14:1) → Acyl carrier protein + 1,2-ditetradec-7-enoyl-sn-glycerol 3-phosphate | cytosol | 2.3.1.51 | - | -
DASYN141: CDP-diacylglycerol synthetase (n-C14:1) | CTP + H+ + 1,2-ditetradec-7-enoyl-sn-glycerol 3-phosphate → CDP-1,2-ditetradec-7-enoylglycerol + Diphosphate | cytosol | 2.7.7.41 | WP_076446941.1 | -
PGSA141: Phosphatidylglycerol synthase (n-C14:1) | CDP-1,2-ditetradec-7-enoylglycerol + Glycerol 3-phosphate → CMP + H+ + Phosphatidylglycerophosphate (ditetradec-7-enoyl, n-C14:1) | cytosol | - | WP_076444513.1 | -
PGPP141: Phosphatidylglycerol phosphate phosphatase (n-C14:1) | H2O + Phosphatidylglycerophosphate (ditetradec-7-enoyl, n-C14:1) → Phosphatidylglycerol (ditetradec-7-enoyl, n-C14:1) + Phosphate | cytosol | - | - | -
PSSA141: Phosphatidylserine syntase (n-C14:1) | CDP-1,2-ditetradec-7-enoylglycerol + L-Serine → CMP + H+ + Phosphatidylserine (ditetradec-7-enoyl, n-C14:1) | cytosol | - | - | -
PSD141: Phosphatidylserine decarboxylase (n-C14:1) | H+ + Phosphatidylserine (ditetradec-7-enoyl, n-C14:1) → CO2 + Phosphatidylethanolamine (ditetradec-7-enoyl, n-C14:1) | cytosol | - | - | -
ACPPAT160: Acyl-(acyl carrier protein):phosphate acyltransferase (C16:0) | H+ + Palmitoyl-ACP (n-C16:0ACP) + Phosphate → Acyl carrier protein + Hexadecanoyl-phosphate (n-C16:0) | cytosol | - | WP_076448021.1 or (WP_076448021.1 and WP_076448265.1) | -
APG3PAT160: Acyl-phosphate:glycerol-3-phosphate acyltransferase (C16:0) | Glycerol 3-phosphate + Hexadecanoyl-phosphate (n-C16:0) → 1-hexadecanoyl-sn-glycerol 3-phosphate + H+ + Phosphate | cytosol | - | WP_076444772.1 | -
AGPAT160: 1-hexadecanoyl-sn-glycerol 3-phosphate O-acyltransferase (n-C16:0) | 1-hexadecanoyl-sn-glycerol 3-phosphate + Palmitoyl-ACP (n-C16:0ACP) → Acyl carrier protein + 1,2-dihexadecanoyl-sn-glycerol 3-phosphate | cytosol | 2.3.1.51 | WP_076444481.1 | -
DASYN160: CDP-diacylglycerol synthetase (n-C16:0) | CTP + H+ + 1,2-dihexadecanoyl-sn-glycerol 3-phosphate → CDP-1,2-dihexadecanoylglycerol + Diphosphate | cytosol | 2.7.7.41 | WP_076446941.1 | -
PGSA160: Phosphatidylglycerol synthase (n-C16:0) | CDP-1,2-dihexadecanoylglycerol + Glycerol 3-phosphate → CMP + H+ + Phosphatidylglycerophosphate (dihexadecanoyl, n-C16:0) | cytosol | 2.7.8.5 | WP_076444513.1 | -
PSSA160: Phosphatidylserine syntase (n-C16:0) | CDP-1,2-dihexadecanoylglycerol + L-Serine → CMP + H+ + Phosphatidylserine (dihexadecanoyl, n-C16:0) | cytosol | 2.7.8.8 | WP_076448690.1 | -
PSD160: Phosphatidylserine decarboxylase (n-C16:0) | H+ + Phosphatidylserine (dihexadecanoyl, n-C16:0) → CO2 + Phosphatidylethanolamine (dihexadecanoyl, n-C16:0) | cytosol | 4.1.1.65 | WP_076448692.1 | -
ACPPAT161: Acyl-(acyl carrier protein):phosphate acyltransferase (C16:1) | H+ + Cis-hexadec-9-enoyl-[acyl-carrier protein] (n-C16:1) + Phosphate → Acyl carrier protein + Hexadecanoyl-phosphate (n-C16:1) | cytosol | - | WP_076448021.1 or (WP_076448021.1 and WP_076448265.1) | -
APG3PAT161: Acyl-phosphate:glycerol-3-phosphate acyltransferase (C16:1) | Glycerol 3-phosphate + Hexadecanoyl-phosphate (n-C16:1) → 1-hexadec-9-enoyl-sn-glycerol 3-phosphate + H+ + Phosphate | cytosol | - | WP_076444772.1 | -
AGPAT161: 1-hexadec-7-enoyl-sn-glycerol 3-phosphate O-acyltransferase (n-C16:1) | 1-hexadec-9-enoyl-sn-glycerol 3-phosphate + Cis-hexadec-9-enoyl-[acyl-carrier protein] (n-C16:1) → Acyl carrier protein + 1,2-dihexadec-9-enoyl-sn-glycerol 3-phosphate | cytosol | 2.3.1.51 | - | -
DASYN161: CDP-diacylglycerol synthetase (n-C16:1) | CTP + H+ + 1,2-dihexadec-9-enoyl-sn-glycerol 3-phosphate → CDP-1,2-dihexadec-9-enoylglycerol + Diphosphate | cytosol | 2.7.7.41 | WP_076446941.1 | -
PGSA161: Phosphatidylglycerol synthase (n-C16:1) | CDP-1,2-dihexadec-9-enoylglycerol + Glycerol 3-phosphate → CMP + H+ + Phosphatidylglycerophosphate (dihexadec-9-enoyl, n-C16:1) | cytosol | 2.7.8.5 | WP_076444513.1 | -
PGPP161: Phosphatidylglycerol phosphate phosphatase (n-C16:1) | H2O + Phosphatidylglycerophosphate (dihexadec-9-enoyl, n-C16:1) → Phosphatidylglycerol (dihexadec-9-enoyl, n-C16:1) + Phosphate | cytosol | 3.1.3.27 | - | -
ACPPAT180: Acyl-(acyl carrier protein):phosphate acyltransferase (C18:0) | H+ + Octadecanoyl-ACP (n-C18:0ACP) + Phosphate → Acyl carrier protein + Octadecanoyl-phosphate (n-C18:0) | cytosol | - | WP_076448021.1 or (WP_076448021.1 and WP_076448265.1) | -
APG3PAT180: Acyl-phosphate:glycerol-3-phosphate acyltransferase (C18:0) | Glycerol 3-phosphate + Octadecanoyl-phosphate (n-C18:0) → 1-octadecanoyl-sn-glycerol 3-phosphate + H+ + Phosphate | cytosol | - | WP_076444772.1 | -
AGPAT180: 1-octadecanoyl-sn-glycerol 3-phosphate O-acyltransferase (n-C18:0) | 1-octadecanoyl-sn-glycerol 3-phosphate + Octadecanoyl-ACP (n-C18:0ACP) → Acyl carrier protein + 1,2-dioctadecanoyl-sn-glycerol 3-phosphate | cytosol | 2.3.1.51 | - | -
DASYN180: CDP-diacylglycerol synthetase (n-C18:0) | CTP + H+ + 1,2-dioctadecanoyl-sn-glycerol 3-phosphate → CDP-1,2-dioctadecanoylglycerol + Diphosphate | cytosol | 2.7.7.41 | WP_076446941.1 | -
PGSA180: Phosphatidylglycerol synthase (n-C18:0) | CDP-1,2-dioctadecanoylglycerol + Glycerol 3-phosphate → CMP + H+ + Phosphatidylglycerophosphate (dioctadecanoyl, n-C18:0) | cytosol | 2.7.8.5 | WP_076444513.1 | -
PSSA180: Phosphatidylserine syntase (n-C18:0) | CDP-1,2-dioctadecanoylglycerol + L-Serine → CMP + H+ + Phosphatidylserine (dioctadecanoyl, n-C18:0) | cytosol | 2.7.8.8 | WP_076448690.1 | -
PSD180: Phosphatidylserine decarboxylase (n-C18:0) | H+ + Phosphatidylserine (dioctadecanoyl, n-C18:0) → CO2 + Phosphatidylethanolamine (dioctadecanoyl, n-C18:0) | cytosol | 4.1.1.65 | WP_076448692.1 | -
ACPPAT181: Acyl-(acyl carrier protein):phosphate acyltransferase (C18:1) | H+ + Cis-octadec-11-enoyl-[acyl-carrier protein] (n-C18:1) + Phosphate → Acyl carrier protein + Octadecanoyl-phosphate (n-C18:1) | cytosol | - | WP_076448021.1 or (WP_076448021.1 and WP_076448265.1) | -
APG3PAT181: Acyl-phosphate:glycerol-3-phosphate acyltransferase (C18:1) | Glycerol 3-phosphate + Octadecanoyl-phosphate (n-C18:1) → 1-octadec-11-enoyl-sn-glycerol 3-phosphate + H+ + Phosphate | cytosol | - | WP_076444772.1 | -
AGPAT181: 1-octadec-7-enoyl-sn-glycerol 3-phosphate O-acyltransferase (n-C18:1) | 1-octadec-11-enoyl-sn-glycerol 3-phosphate + Cis-octadec-11-enoyl-[acyl-carrier protein] (n-C18:1) → Acyl carrier protein + 1,2-dioctadec-11-enoyl-sn-glycerol 3-phosphate | cytosol | 2.3.1.51 | - | -
DASYN181: CDP-diacylglycerol synthetase (n-C18:1) | CTP + H+ + 1,2-dioctadec-11-enoyl-sn-glycerol 3-phosphate → CDP-1,2-dioctadec-11-enoylglycerol + Diphosphate | cytosol | 2.7.7.41 | WP_076446941.1 | -
PGSA181: Phosphatidylglycerol synthase (n-C18:1) | CDP-1,2-dioctadec-11-enoylglycerol + Glycerol 3-phosphate → CMP + H+ + Phosphatidylglycerophosphate (dioctadec-11-enoyl, n-C18:1) | cytosol | 2.7.8.5 | WP_076444513.1 | -
PGPP181: Phosphatidylglycerol phosphate phosphatase (n-C18:1) | H2O + Phosphatidylglycerophosphate (dioctadec-11-enoyl, n-C18:1) → Phosphatidylglycerol (dioctadec-11-enoyl, n-C18:1) + Phosphate | cytosol | 3.1.3.27 | - | -
GPDDA1: Glycerophosphodiester phosphodiesterase (Glycerophosphocholine) | Sn-Glycero-3-phosphocholine + H2O → Choline + Glycerol 3-phosphate + H+ | cytosol | 3.1.4.46 | WP_076444711.1 | -
G3PAT120: Glycerol-3-phosphate acyltransferase (C12:0) | Dodecanoyl-ACP (n-C12:0ACP) + Glycerol 3-phosphate → 1-dodecanoyl-sn-glycerol 3-phosphate + Acyl carrier protein | cytosol | 2.3.1.15 | WP_076447497.1 or WP_076448021.1 | -
G3PAT140: Glycerol-3-phosphate acyltransferase (C14:0) | Glycerol 3-phosphate + Myristoyl-ACP (n-C14:0ACP) → 1-tetradecanoyl-sn-glycerol 3-phosphate + Acyl carrier protein | cytosol | 2.3.1.15 | WP_076448021.1 | -
G3PAT160: Glycerol-3-phosphate acyltransferase (C16:0) | Glycerol 3-phosphate + Palmitoyl-ACP (n-C16:0ACP) → 1-hexadecanoyl-sn-glycerol 3-phosphate + Acyl carrier protein | cytosol | 2.3.1.15 | WP_076447497.1 or WP_076448021.1 | -
G3PAT161: Glycerol-3-phosphate acyltransferase (C16:1) | Glycerol 3-phosphate + Cis-hexadec-9-enoyl-[acyl-carrier protein] (n-C16:1) → 1-hexadec-9-enoyl-sn-glycerol 3-phosphate + Acyl carrier protein | cytosol | 2.3.1.15 | WP_076447497.1 or WP_076448021.1 | -
G3PAT180: Glycerol-3-phosphate acyltransferase (C18:0) | Glycerol 3-phosphate + Octadecanoyl-ACP (n-C18:0ACP) → 1-octadecanoyl-sn-glycerol 3-phosphate + Acyl carrier protein | cytosol | 2.3.1.15 | WP_076447497.1 or WP_076448021.1 | -
G3PAT181: Glycerol-3-phosphate acyltransferase (C18:1) | Glycerol 3-phosphate + Cis-octadec-11-enoyl-[acyl-carrier protein] (n-C18:1) → 1-octadec-11-enoyl-sn-glycerol 3-phosphate + Acyl carrier protein | cytosol | 2.3.1.15 | WP_076447497.1 or WP_076448021.1 | -
G3PD1: Glycerol-3-phosphate dehydrogenase (NAD) | Glycerol 3-phosphate + NAD+ ⇌ Dihydroxyacetone phosphate + H+ + NADH | cytosol | 1.1.1.94 | WP_076450805.1 | -
GPDDA3: Glycerophosphodiester phosphodiesterase (Glycerophosphoserine) | Glycerophosphoserine + H2O → Glycerol 3-phosphate + H+ + L-Serine | cytosol | 3.1.4.46 | WP_076444711.1 | -
GPDDA4: Glycerophosphodiester phosphodiesterase (Glycerophosphoglycerol) | Glycerophosphoglycerol + H2O → Glycerol + Glycerol 3-phosphate + H+ | cytosol | 3.1.4.46 | WP_076444711.1 | -
GPDDA5: Glycerophosphodiester phosphodiesterase (Glycerophosphoinositol) | Sn-Glycero-3-phospho-1-inositol + H2O → Glycerol 3-phosphate + H+ + Myo-Inositol | cytosol | 3.1.4.44 | WP_076444711.1 | -
LPLIPAL2A180: Lysophospholipase L2 (2-acylglycerophosphotidate, n-C18:0) | 2-octadecanoyl-sn-glycerol 3-phosphate + H2O → Glycerol 3-phosphate + 2 H+ + Octadecanoate (n-C18:0) | cytosol | 3.1.1.5 | WP_076448863.1 | -
2AGPGAT180: 2-acyl-glycerophospho-glycerol acyltransferase (n-C18:0) | 2-Acyl-sn-glycero-3-phosphoglycerol (n-C18:0) + ATP + Octadecanoate (n-C18:0) → AMP + Phosphatidylglycerol (dioctadecanoyl, n-C18:0) + Diphosphate | cytosol | - | - | -
LPLIPAL2A181: Lysophospholipase L2 (2-acylglycerophosphotidate, n-C18:1) | 2-octadec-11-enoyl-sn-glycerol 3-phosphate + H2O → Glycerol 3-phosphate + 2 H+ + Octadecenoate (n-C18:1) | cytosol | - | WP_076448863.1 | -
2AGPEAT181: 2-acyl-glycerophospho-ethanolamine acyltransferase (n-C18:1) | 2-Acyl-sn-glycero-3-phosphoethanolamine (n-C18:1) + ATP + Octadecenoate (n-C18:1) → AMP + Phosphatidylethanolamine (dioctadec-11-enoyl, n-C18:1) + Diphosphate | cytosol | - | - | -
LPLIPAL2E141: Lysophospholipase L2 (2-acylglycerophosphoethanolamine, n-C14:1) | 2-Acyl-sn-glycero-3-phosphoethanolamine (n-C14:1) + H2O → Sn-Glycero-3-phosphoethanolamine + H+ + Tetradecenoate (n-C14:1) | cytosol | - | WP_076448863.1 | -
GPDDA2: Glycerophosphodiester phosphodiesterase (Glycerophosphoethanolamine) | Sn-Glycero-3-phosphoethanolamine + H2O → Ethanolamine + Glycerol 3-phosphate + H+ | cytosol | 3.1.4.46 | WP_076444711.1 | -
2AGPEAT141: 2-acyl-glycerophospho-ethanolamine acyltransferase (n-C14:1) | 2-Acyl-sn-glycero-3-phosphoethanolamine (n-C14:1) + ATP + Tetradecenoate (n-C14:1) → AMP + Phosphatidylethanolamine (ditetradec-7-enoyl, n-C14:1) + Diphosphate | cytosol | - | - | -
LPLIPAL2E160: Lysophospholipase L2 (2-acylglycerophosphoethanolamine, n-C16:0) | 2-Acyl-sn-glycero-3-phosphoethanolamine (n-C16:0) + H2O → Sn-Glycero-3-phosphoethanolamine + H+ + Hexadecanoate (n-C16:0) | cytosol | 3.1.1.5 | WP_076448863.1 | -
2AGPGAT160: 2-acyl-glycerophospho-glycerol acyltransferase (n-C16:0) | 2-Acyl-sn-glycero-3-phosphoglycerol (n-C16:0) + ATP + Hexadecanoate (n-C16:0) → AMP + Phosphatidylglycerol (dihexadecanoyl, n-C16:0) + Diphosphate | cytosol | - | - | -
PGPP120pp: Phosphatidylglycerol phosphate phosphatase (periplasm, n-C14:0) | H2O + Phosphatidylglycerophosphate (didodecanoyl, n-C12:0) → Phosphatidylglycerol (didodecanoyl, n-C12:0) + Phosphate | periplasm | 3.1.3.27 | - | -
CLPNS120pp: Cardiolipin synthase (periplasmic, n-C12:0) | 2 Phosphatidylglycerol (didodecanoyl, n-C12:0) ⇌ Cardiolipin (tetradodecanoyl, n-C12:0) + Glycerol | periplasm | - | WP_076445495.1 or WP_076448153.1 or WP_076448961.1 | -
CLPNH120pp: Cardiolipin hydrolase (periplasm, n-C12:0) | Cardiolipin (tetradodecanoyl, n-C12:0) + H2O → H+ + 1,2-didodecanoyl-sn-glycerol 3-phosphate + Phosphatidylglycerol (didodecanoyl, n-C12:0) | periplasm | - | - | -
PLIPA2A120pp: Phospholipase A2 (phosphatidate, n-C12:0) (periplasm) | H2O + 1,2-didodecanoyl-sn-glycerol 3-phosphate → 1-dodecanoyl-sn-glycerol 3-phosphate + Dodecanoate (n-C12:0) + H+ | periplasm | 3.1.1.4 | - | -
LPLIPAL1A120pp: Lysophospholipase L1 (2-acylglycerophosphotidate, n-C12:0) (periplasm) | 1-dodecanoyl-sn-glycerol 3-phosphate + H2O → Dodecanoate (n-C12:0) + Glycerol 3-phosphate + H+ | periplasm | 3.1.1.5 | WP_076445854.1 | -
CLPNS140pp: Cardiolipin synthase (periplasmic, n-C14:0) | 2 Phosphatidylglycerol (ditetradecanoyl, n-C14:0) ⇌ Cardiolipin (tetratetradecanoyl, n-C14:0) + Glycerol | periplasm | - | WP_076445495.1 or WP_076448153.1 | -
CLPNH140pp: Cardiolipin hydrolase (periplasm, n-C14:0) | Cardiolipin (tetratetradecanoyl, n-C14:0) + H2O → H+ + 1,2-ditetradecanoyl-sn-glycerol 3-phosphate + Phosphatidylglycerol (ditetradecanoyl, n-C14:0) | periplasm | - | - | -
PLIPA2A140pp: Phospholipase A2 (phosphatidate, n-C14:0) (periplasm) | H2O + 1,2-ditetradecanoyl-sn-glycerol 3-phosphate → 1-tetradecanoyl-sn-glycerol 3-phosphate + H+ + Tetradecanoate (n-C14:0) | periplasm | 3.1.1.4 | - | -
LPLIPAL1A140pp: Lysophospholipase L1 (2-acylglycerophosphotidate, n-C14:0) (periplasm) | 1-tetradecanoyl-sn-glycerol 3-phosphate + H2O → Glycerol 3-phosphate + H+ + Tetradecanoate (n-C14:0) | periplasm | 3.1.1.5 | WP_076445854.1 | -
CLPNS160pp: Cardiolipin synthase (periplasmic, n-C16:0) | 2 Phosphatidylglycerol (dihexadecanoyl, n-C16:0) ⇌ Cardiolipin (tetrahexadecanoyl, n-C16:0) + Glycerol | periplasm | - | WP_076445495.1 or WP_076448153.1 or WP_076448961.1 | -
CLPNH160pp: Cardiolipin hydrolase (periplasm, n-C16:0) | Cardiolipin (tetrahexadecanoyl, n-C16:0) + H2O → H+ + 1,2-dihexadecanoyl-sn-glycerol 3-phosphate + Phosphatidylglycerol (dihexadecanoyl, n-C16:0) | periplasm | - | - | -
PLIPA2A160pp: Phospholipase A2 (phosphatidate, n-C16:0) (periplasm) | H2O + 1,2-dihexadecanoyl-sn-glycerol 3-phosphate → 1-hexadecanoyl-sn-glycerol 3-phosphate + H+ + Hexadecanoate (n-C16:0) | periplasm | 3.1.1.4 | - | -
LPLIPAL1A160pp: Lysophospholipase L1 (2-acylglycerophosphotidate, n-C16:0) (periplasm) | 1-hexadecanoyl-sn-glycerol 3-phosphate + H2O → Glycerol 3-phosphate + H+ + Hexadecanoate (n-C16:0) | periplasm | 3.1.1.5 | WP_076445854.1 | -
PLIPA1G160pp: Phospholipase A1 (phosphatidylglycerol, n-C16:0) (periplasm) | H2O + Phosphatidylglycerol (dihexadecanoyl, n-C16:0) → 2-Acyl-sn-glycero-3-phosphoglycerol (n-C16:0) + H+ + Hexadecanoate (n-C16:0) | periplasm | - | - | -
CLPNS161pp: Cardiolipin synthase (periplasmic, n-C16:1) | 2 Phosphatidylglycerol (dihexadec-9-enoyl, n-C16:1) ⇌ Cardiolipin (tetrahexadec-9-enoyl, n-C16:1) + Glycerol | periplasm | - | WP_076445495.1 or WP_076448153.1 or WP_076448961.1 | -
CLPNH161pp: Cardiolipin hydrolase (periplasm, n-C16:1) | Cardiolipin (tetrahexadec-9-enoyl, n-C16:1) + H2O → H+ + 1,2-dihexadec-9-enoyl-sn-glycerol 3-phosphate + Phosphatidylglycerol (dihexadec-9-enoyl, n-C16:1) | periplasm | - | - | -
PLIPA2A161pp: Phospholipase A2 (phosphatidate, n-C16:1) (periplasm) | H2O + 1,2-dihexadec-9-enoyl-sn-glycerol 3-phosphate → 1-hexadec-9-enoyl-sn-glycerol 3-phosphate + H+ + Hexadecenoate (n-C16:1) | periplasm | - | - | -
LPLIPAL1A161pp: Lysophospholipase L1 (2-acylglycerophosphotidate, n-C16:1) (periplasm) | 1-hexadec-9-enoyl-sn-glycerol 3-phosphate + H2O → Glycerol 3-phosphate + H+ + Hexadecenoate (n-C16:1) | periplasm | - | WP_076445854.1 | -
CLPNS180pp: Cardiolipin synthase (periplasmic, n-C18:0) | 2 Phosphatidylglycerol (dioctadecanoyl, n-C18:0) ⇌ Cardiolipin (tetraoctadecanoyl, n-C18:0) + Glycerol | periplasm | - | WP_076445495.1 or WP_076448153.1 or WP_076448961.1 | -
CLPNH180pp: Cardiolipin hydrolase (periplasm, n-C18:0) | Cardiolipin (tetraoctadecanoyl, n-C18:0) + H2O → H+ + 1,2-dioctadecanoyl-sn-glycerol 3-phosphate + Phosphatidylglycerol (dioctadecanoyl, n-C18:0) | periplasm | - | - | -
PLIPA1A180pp: Phospholipase A1 (phosphatidate, n-C18:0) (periplasm) | H2O + 1,2-dioctadecanoyl-sn-glycerol 3-phosphate → 2-octadecanoyl-sn-glycerol 3-phosphate + Octadecanoate (n-C18:0) | periplasm | 3.1.1.32 | - | -
PLIPA2A180pp: Phospholipase A2 (phosphatidate, n-C18:0) (periplasm) | H2O + 1,2-dioctadecanoyl-sn-glycerol 3-phosphate → 1-octadecanoyl-sn-glycerol 3-phosphate + H+ + Octadecanoate (n-C18:0) | periplasm | 3.1.1.4 | - | -
LPLIPAL1A180pp: Lysophospholipase L1 (2-acylglycerophosphotidate, n-C18:0) (periplasm) | 1-octadecanoyl-sn-glycerol 3-phosphate + H2O → Glycerol 3-phosphate + H+ + Octadecanoate (n-C18:0) | periplasm | 3.1.1.5 | WP_076445854.1 | -
PLIPA1G180pp: Phospholipase A1 (phosphatidylglycerol, n-C18:0) (periplasm) | H2O + Phosphatidylglycerol (dioctadecanoyl, n-C18:0) → 2-Acyl-sn-glycero-3-phosphoglycerol (n-C18:0) + H+ + Octadecanoate (n-C18:0) | periplasm | - | - | -
CLPNS181pp: Cardiolipin synthase (periplasmic, n-C18:1) | 2 Phosphatidylglycerol (dioctadec-11-enoyl, n-C18:1) ⇌ Cardiolipin (tetraoctadec-11-enoyl, n-C18:1) + Glycerol | periplasm | - | WP_076445495.1 or WP_076448153.1 or WP_076448961.1 | -
CLPNH181pp: Cardiolipin hydrolase (periplasm, n-C18:1) | Cardiolipin (tetraoctadec-11-enoyl, n-C18:1) + H2O → H+ + 1,2-dioctadec-11-enoyl-sn-glycerol 3-phosphate + Phosphatidylglycerol (dioctadec-11-enoyl, n-C18:1) | periplasm | - | - | -
PLIPA1A181pp: Phospholipase A1 (phosphatidate, n-C18:1) (periplasm) | H2O + 1,2-dioctadec-11-enoyl-sn-glycerol 3-phosphate → 2-octadec-11-enoyl-sn-glycerol 3-phosphate + Octadecenoate (n-C18:1) | periplasm | - | - | -
PLIPA2A181pp: Phospholipase A2 (phosphatidate, n-C18:1) (periplasm) | H2O + 1,2-dioctadec-11-enoyl-sn-glycerol 3-phosphate → 1-octadec-11-enoyl-sn-glycerol 3-phosphate + H+ + Octadecenoate (n-C18:1) | periplasm | - | - | -
LPLIPAL1A181pp: Lysophospholipase L1 (2-acylglycerophosphotidate, n-C18:1) (periplasm) | 1-octadec-11-enoyl-sn-glycerol 3-phosphate + H2O → Glycerol 3-phosphate + H+ + Octadecenoate (n-C18:1) | periplasm | - | WP_076445854.1 | -
PGPP140pp: Phosphatidylglycerol phosphate phosphatase (periplasm, n-C14:0) | H2O + Phosphatidylglycerophosphate (ditetradecanoyl, n-C14:0) → Phosphatidylglycerol (ditetradecanoyl, n-C14:0) + Phosphate | periplasm | - | - | -
PGPP141pp: Phosphatidylglycerol phosphate phosphatase (periplasm, n-C14:1) | H2O + Phosphatidylglycerophosphate (ditetradec-7-enoyl, n-C14:1) → Phosphatidylglycerol (ditetradec-7-enoyl, n-C14:1) + Phosphate | periplasm | - | - | -
PLIPA2G141pp: Phospholipase A2 (phosphatidylglycerol, n-C14:1) (periplasm) | H2O + Phosphatidylglycerol (ditetradec-7-enoyl, n-C14:1) → 1-Acyl-sn-glycero-3-phosphoglycerol (n-C14:1) + H+ + Tetradecenoate (n-C14:1) | periplasm | - | - | -
LPLIPAL1G141pp: Lysophospholipase L1 (2-acylglycerophosphoglycerol, n-C14:1) (periplasm) | 1-Acyl-sn-glycero-3-phosphoglycerol (n-C14:1) + H2O → Glycerophosphoglycerol + H+ + Tetradecenoate (n-C14:1) | periplasm | - | WP_076445854.1 | -
PGPP160pp: Phosphatidylglycerol phosphate phosphatase (periplasm, n-C16:0) | H2O + Phosphatidylglycerophosphate (dihexadecanoyl, n-C16:0) → Phosphatidylglycerol (dihexadecanoyl, n-C16:0) + Phosphate | periplasm | 3.1.3.27 | - | -
PGPP161pp: Phosphatidylglycerol phosphate phosphatase (periplasm, n-C16:1) | H2O + Phosphatidylglycerophosphate (dihexadec-9-enoyl, n-C16:1) → Phosphatidylglycerol (dihexadec-9-enoyl, n-C16:1) + Phosphate | periplasm | 3.1.3.27 | - | -
PGPP180pp: Phosphatidylglycerol phosphate phosphatase (periplasm, n-C18:0) | H2O + Phosphatidylglycerophosphate (dioctadecanoyl, n-C18:0) → Phosphatidylglycerol (dioctadecanoyl, n-C18:0) + Phosphate | periplasm | 3.1.3.27 | - | -
PGPP181pp: Phosphatidylglycerol phosphate phosphatase (periplasm, n-C18:1) | H2O + Phosphatidylglycerophosphate (dioctadec-11-enoyl, n-C18:1) → Phosphatidylglycerol (dioctadec-11-enoyl, n-C18:1) + Phosphate | periplasm | 3.1.3.27 | - | -
PLIPA1E120pp: Phospholipase A1 (phosphatidylethanolamine, n-C12:0) (periplasm) | H2O + Phosphatidylethanolamine (didodecanoyl, n-C12:0) → 2-Acyl-sn-glycero-3-phosphoethanolamine (n-C12:0) + Dodecanoate (n-C12:0) + H+ | periplasm | - | - | -
PLIPA1E140pp: Phospholipase A1 (phosphatidylethanolamine, n-C14:0) (periplasm) | H2O + Phosphatidylethanolamine (ditetradecanoyl, n-C14:0) → 2-Acyl-sn-glycero-3-phosphoethanolamine (n-C14:0) + H+ + Tetradecanoate (n-C14:0) | periplasm | - | - | -
PLIPA1E141pp: Phospholipase A1 (phosphatidylethanolamine, n-C14:1) (periplasm) | H2O + Phosphatidylethanolamine (ditetradec-7-enoyl, n-C14:1) → 2-Acyl-sn-glycero-3-phosphoethanolamine (n-C14:1) + H+ + Tetradecenoate (n-C14:1) | periplasm | - | - | -
PLIPA1E160pp: Phospholipase A1 (phosphatidylethanolamine, n-C16:0) (periplasm) | H2O + Phosphatidylethanolamine (dihexadecanoyl, n-C16:0) → 2-Acyl-sn-glycero-3-phosphoethanolamine (n-C16:0) + H+ + Hexadecanoate (n-C16:0) | periplasm | 3.1.1.32 | - | -
PLIPA1E161pp: Phospholipase A1 (phosphatidylethanolamine, n-C16:1) (periplasm) | H2O + Phosphatidylethanolamine (dihexadec-9enoyl, n-C16:1) → 2-Acyl-sn-glycero-3-phosphoethanolamine (n-C16:1) + H+ + Hexadecenoate (n-C16:1) | periplasm | - | - | -
PLIPA1E181pp: Phospholipase A1 (phosphatidylethanolamine, n-C18:1) (periplasm) | H2O + Phosphatidylethanolamine (dioctadec-11-enoyl, n-C18:1) → 2-Acyl-sn-glycero-3-phosphoethanolamine (n-C18:1) + H+ + Octadecenoate (n-C18:1) | periplasm | - | - | -
PLIPA2A141pp: Phospholipase A2 (phosphatidate, n-C14:1) (periplasm) | H2O + 1,2-ditetradec-7-enoyl-sn-glycerol 3-phosphate → 1-tetradec-7-enoyl-sn-glycerol 3-phosphate + H+ + Tetradecenoate (n-C14:1) | periplasm | 3.1.1.4 | - | -
LPLIPAL1A141pp: Lysophospholipase L1 (2-acylglycerophosphotidate, n-C14:1) (periplasm) | 1-tetradec-7-enoyl-sn-glycerol 3-phosphate + H2O → Glycerol 3-phosphate + H+ + Tetradecenoate (n-C14:1) | periplasm | 3.1.1.5 | WP_076445854.1 | -
PLIPA2E180pp: Phospholipase A2 (phosphatidylethanolamine, n-C18:0) (periplasm) | H2O + Phosphatidylethanolamine (dioctadecanoyl, n-C18:0) → 1-Acyl-sn-glycero-3-phosphoethanolamine (n-C18:0) + H+ + Octadecanoate (n-C18:0) | periplasm | - | - | -
LPLIPAL1E180pp: Lysophospholipase L1 (2-acylglycerophosphoethanolamine, n-C18:0) (periplasm) | 1-Acyl-sn-glycero-3-phosphoethanolamine (n-C18:0) + H2O → Sn-Glycero-3-phosphoethanolamine + H+ + Octadecanoate (n-C18:0) | periplasm | - | WP_076445854.1 | -